Pathway: Valine, leucine and isoleucine biosynthesis - Pseudohalocynthiibacter aestuariivivens
KEGG pathway paed00290
Organism: Pseudohalocynthiibacter aestuariivivens (Prokaryotes > Bacteria > Alphaproteobacteria > Pseudohalocynthiibacter)
The steps and any description are KEGG's general ones. This genome's genes are matched to them by orthology.
Class: Metabolism > Amino acid metabolism

[Valine/isoleucine biosynthesis, pyruvate => valine / 2-oxobutanoate => isoleucine (module M00019, complete in this genome)]
Step 1: Pyruvate => (S)-2-Acetolactate. (S)-2-Acetolactate + CO2 <=> 2 Pyruvate (R00226, EC 2.2.1.6). Catalysed by acetolactate synthase I/II/III large subunit: G5B38_02440, G5B38_04000, G5B38_10890, G5B38_15715, G5B38_19265, G5B38_19275; acetolactate synthase I/III small subunit: ilvN (G5B38_04005).
Step 2: (S)-2-Acetolactate <=> 3-Hydroxy-3-methyl-2-oxobutanoic acid (R05071, EC 1.1.1.86). Catalysed by ketol-acid reductoisomerase: ilvC (G5B38_09550).
Step 3: 3-Hydroxy-3-methyl-2-oxobutanoic acid <=> (R)-2,3-Dihydroxy-3-methylbutanoate. (R)-2,3-Dihydroxy-3-methylbutanoate + NADP+ <=> 3-Hydroxy-3-methyl-2-oxobutanoic acid + NADPH + H+ (R04440, EC 1.1.1.86). Catalysed by ketol-acid reductoisomerase: ilvC.
- Alternative to steps 2-3: (S)-2-Acetolactate => (R)-2,3-Dihydroxy-3-methylbutanoate. (R)-2,3-Dihydroxy-3-methylbutanoate + NADP+ <=> (S)-2-Acetolactate + NADPH + H+ (R04439, EC 1.1.1.86). Catalysed by ketol-acid reductoisomerase: ilvC.
Step 4: (R)-2,3-Dihydroxy-3-methylbutanoate => 3-Methyl-2-oxobutanoic acid. (R)-2,3-Dihydroxy-3-methylbutanoate <=> 3-Methyl-2-oxobutanoic acid + H2O (R04441, EC 4.2.1.9). Catalysed by dihydroxy-acid dehydratase: ilvD (G5B38_14500).
Step 5: 3-Methyl-2-oxobutanoic acid => L-Valine. L-Valine + 2-Oxoglutarate <=> 3-Methyl-2-oxobutanoic acid + L-Glutamate (R01214, EC 2.6.1.42). Catalysed by branched-chain amino acid aminotransferase: G5B38_12915, G5B38_14060, G5B38_17165.
Step 6: New starting compound: 2-Oxobutanoate => (S)-2-Aceto-2-hydroxybutanoate. Pyruvate + 2-Oxobutanoate <=> (S)-2-Aceto-2-hydroxybutanoate + CO2 (R08648, EC 2.2.1.6). Catalysed by acetolactate synthase I/II/III large subunit: G5B38_02440, G5B38_04000, G5B38_10890, G5B38_15715, G5B38_19265, G5B38_19275; acetolactate synthase I/III small subunit: ilvN.
Step 7: (S)-2-Aceto-2-hydroxybutanoate <=> (R)-3-Hydroxy-3-methyl-2-oxopentanoate (R05069, EC 1.1.1.86). Catalysed by ketol-acid reductoisomerase: ilvC.
Step 8: (R)-3-Hydroxy-3-methyl-2-oxopentanoate <=> (R)-2,3-Dihydroxy-3-methylpentanoate. (R)-2,3-Dihydroxy-3-methylpentanoate + NADP+ <=> (R)-3-Hydroxy-3-methyl-2-oxopentanoate + NADPH + H+ (R05068, EC 1.1.1.86). Catalysed by ketol-acid reductoisomerase: ilvC.
Step 9: (R)-2,3-Dihydroxy-3-methylpentanoate => (S)-3-Methyl-2-oxopentanoic acid. (R)-2,3-Dihydroxy-3-methylpentanoate <=> (S)-3-Methyl-2-oxopentanoic acid + H2O (R05070, EC 4.2.1.9). Catalysed by dihydroxy-acid dehydratase: ilvD.
Step 10: (S)-3-Methyl-2-oxopentanoic acid => L-Isoleucine. L-Isoleucine + 2-Oxoglutarate <=> (S)-3-Methyl-2-oxopentanoic acid + L-Glutamate (R02199, EC 2.6.1.42). Catalysed by branched-chain amino acid aminotransferase: G5B38_12915, G5B38_14060, G5B38_17165.

[Leucine biosynthesis, 2-oxoisovalerate => 2-oxoisocaproate (module M00432, complete in this genome)]
Step 1: 3-Methyl-2-oxobutanoic acid + Acetyl-CoA => alpha-Isopropylmalate. alpha-Isopropylmalate + CoA <=> Acetyl-CoA + 3-Methyl-2-oxobutanoic acid + H2O (R01213, EC 2.3.3.13). Catalysed by 2-isopropylmalate synthase: G5B38_08625, G5B38_10625.
Step 2: alpha-Isopropylmalate <=> (2R,3S)-3-Isopropylmalate. alpha-Isopropylmalate <=> 2-Isopropylmaleate + H2O (R03968, EC 4.2.1.33). Catalysed by 3-isopropylmalate/(R)-2-methylmalate dehydratase large subunit: leuC (G5B38_10420), G5B38_15725; 3-isopropylmalate/(R)-2-methylmalate dehydratase small subunit: leuD (G5B38_10425), G5B38_15730. Then: (2R,3S)-3-Isopropylmalate <=> 2-Isopropylmaleate + H2O (R04001, EC 4.2.1.33). Catalysed by 3-isopropylmalate/(R)-2-methylmalate dehydratase large subunit: leuC, G5B38_15725; 3-isopropylmalate/(R)-2-methylmalate dehydratase small subunit: leuD, G5B38_15730.
Step 3: (2R,3S)-3-Isopropylmalate => 4-Methyl-2-oxopentanoate. (2R,3S)-3-Isopropylmalate + NAD+ <=> (2S)-2-Isopropyl-3-oxosuccinate + NADH + H+ (R04426, EC 1.1.1.85). Catalysed by 3-isopropylmalate dehydrogenase: leuB (G5B38_13805). Then: 4-Methyl-2-oxopentanoate + CO2 <=> (2S)-2-Isopropyl-3-oxosuccinate (R01652). Non-enzymatic.

[Isoleucine biosynthesis, pyruvate => 2-oxobutanoate (module M00535, partly present)]
Step 1: Pyruvate => (R)-2-Methylmalate. Reaction R07399. No gene is listed for this step.
Step 2: (R)-2-Methylmalate => 2-Methylmaleate. (R)-2-Methylmalate <=> 2-Methylmaleate + H2O (R03896, EC 4.2.1.35). Catalysed by 3-isopropylmalate/(R)-2-methylmalate dehydratase large subunit: leuC, G5B38_15725; 3-isopropylmalate/(R)-2-methylmalate dehydratase small subunit: leuD, G5B38_15730.
Step 3: 2-Methylmaleate => D-erythro-3-Methylmalate. 2-Methylmaleate + H2O <=> D-erythro-3-Methylmalate (R03898, EC 4.2.1.35). Catalysed by 3-isopropylmalate/(R)-2-methylmalate dehydratase large subunit: leuC, G5B38_15725; 3-isopropylmalate/(R)-2-methylmalate dehydratase small subunit: leuD, G5B38_15730.
Step 4: D-erythro-3-Methylmalate => 2-Oxobutanoate. 2-Oxobutanoate + CO2 + NADH + H+ <=> D-erythro-3-Methylmalate + NAD+ (R00994, EC 1.1.1.85). Catalysed by 3-isopropylmalate dehydrogenase: leuB.

[Further reactions]
- L-Threonine => 2-Oxobutanoate. L-Threonine <=> 2-Oxobutanoate + Ammonia (R00996, EC 4.3.1.19). Catalysed by threonine dehydratase: G5B38_04560, G5B38_10105, ilvA (G5B38_11730), eutB (G5B38_12870).
- 3-Methyl-2-oxobutanoic acid => L-Valine. L-Valine + H2O + NAD+ <=> 3-Methyl-2-oxobutanoic acid + Ammonia + NADH + H+ (R01434, EC 1.4.1.9). Catalysed by leucine dehydrogenase: G5B38_08195.
- (S)-3-Methyl-2-oxopentanoic acid => L-Isoleucine. L-Isoleucine + NAD+ + H2O <=> (S)-3-Methyl-2-oxopentanoic acid + Ammonia + NADH + H+ (R02196, EC 1.4.1.9). Catalysed by leucine dehydrogenase: G5B38_08195.
- L-Leucine <=> 4-Methyl-2-oxopentanoate. L-Leucine + H2O + NAD+ <=> 4-Methyl-2-oxopentanoate + Ammonia + NADH + H+ (R01088, EC 1.4.1.9). Catalysed by leucine dehydrogenase: G5B38_08195.
- L-Leucine <=> 4-Methyl-2-oxopentanoate. L-Leucine + 2-Oxoglutarate <=> 4-Methyl-2-oxopentanoate + L-Glutamate (R01090, EC 2.6.1.42). Catalysed by branched-chain amino acid aminotransferase: G5B38_12915, G5B38_14060, G5B38_17165.

[Modules complete in this genome]
- Valine/isoleucine biosynthesis, pyruvate => valine / 2-oxobutanoate => isoleucine (M00019)
- Isoleucine biosynthesis, threonine => 2-oxobutanoate => isoleucine (M00570)
- Leucine biosynthesis, 2-oxoisovalerate => 2-oxoisocaproate (M00432)
